# Fanconi anemia pathway - Fulmarus glacialis (Northern fulmar)
KEGG pathway fga03460
Organism: Fulmarus glacialis (Northern fulmar) (Eukaryotes > Animals > Birds > other Neoaves)
Derived from the reference map by orthology, which does not show that the pathway is active here.
Class: Genetic Information Processing > Replication and repair

The Fanconi anemia pathway is required for the efficient repair of damaged DNA, especially interstrand cross-links (ICLs). DNA ICL is directly recognized by FANCM and associated proteins, that recruit the FA core complex. The FA core complex monoubiquitinates FANCD2 and FANCI. The monoubiquitinated FANCD2/FANCI becomes an active form and interacts with a series of DNA repair proteins and facilitates downstream repair pathways. Fanconi anemia is caused by mutations in one of at least 13 FA genes and is characterized by congenital growth abnormalities, bone marrow failure and cancer predisposition.

## Interactions and regulation (reference wiring, genes placed by orthology)
  The complex of ATRIP + ATR phosphorylates FANCM, 104081623 [FANCA], FANCG and FANCI.
  FANCM binds FAAP24 and 104069350 [APITD1].
  FAAP24 binds TELO2.
  TELO2 activates ATR.
  ATR phosphorylates BRCA1.
  The complex of USP1 + WDR48 inhibits FANCL.
  The complex of FANCM + FANCG + FANCL + 104081623 [FANCA] + FANCB + UBE2T + 104069350 [APITD1] + FAAP24 + 104073312 [HES1] + FANCE ubiquitinates FANCI and 104075658 [FANCD2].
  104075658 [FANCD2] activates BRCA2 and FAN1.
  BRCA2 activates RAD51.
  FAN1 activates the complex of MLH1 + 104069383 [PMS2].
  The complex of BLM + RMI1 + TOP3A/TOP3B binds FANCM and RPA1/RPA2/RPA3.
  BRIP1 binds the complex of PALB2 + BRCA2.
  BRIP1 activates the complex of MLH1 + 104069383 [PMS2].
  The complex of PALB2 + BRCA2 activates RAD51C.

## Genes
  ATRIP (104082904): ATR-interacting protein [K10905]
  ATR (104079954): LOW QUALITY PROTEIN: serine/threonine-protein kinase ATR [K06640; EC 2.7.11.1]
  FANCM (104077803): Fanconi anemia group M protein [K10896]
  FAAP24 (104083529): Fanconi anemia-associated protein of 24 kDa [K10898]
  104069350: centromere protein S [K11511]
  TELO2 (104081156): telomere length regulation protein TEL2 homolog [K11137]
  104073312: transcription factor HES-1-like [K06054]
  104081623: Fanconi anemia group A protein-like [K10888]
  FANCB (104069520): Fanconi anemia group B protein [K10889]
  FANCE (104076010): LOW QUALITY PROTEIN: Fanconi anemia group E protein [K10892]
  FANCG (104083258): Fanconi anemia group G protein [K10894]
  FANCL (104083040): E3 ubiquitin-protein ligase FANCL [K10606; EC 2.3.2.27]
  WDR48 (104069903): WD repeat-containing protein 48 [K15361]
  USP1 (104078867): ubiquitin carboxyl-terminal hydrolase 1 [K11832; EC 3.4.19.12]
  UBE2T (104072879): ubiquitin-conjugating enzyme E2 T [K13960; EC 2.3.2.23]
  FANCI (104074254): Fanconi anemia group I protein [K10895]
  104075658: LOW QUALITY PROTEIN: Fanconi anemia group D2 protein-like [K10891]
  BRCA2 (104072484): LOW QUALITY PROTEIN: breast cancer type 2 susceptibility protein [K08775]
  PALB2 (104071109): partner and localizer of BRCA2 [K10897]
  RAD51C (104070389): DNA repair protein RAD51 homolog 3 [K10870]
  RAD51 (104070308): DNA repair protein RAD51 homolog 1 [K04482]
  BRCA1 (104083261): breast cancer type 1 susceptibility protein [K10605; EC 2.3.2.27]
  BRIP1 (104083670): Fanconi anemia group J protein [K15362; EC 5.6.2.3]
  FAN1 (104069674): fanconi-associated nuclease 1 [K15363; EC 3.1.21.-, 3.1.4.1]
  MLH1 (104069699): DNA mismatch repair protein Mlh1 [K08734]
  104069383: LOW QUALITY PROTEIN: mismatch repair endonuclease PMS2-like [K10858]
  REV1 (104080735): DNA repair protein REV1 isoform X1 [K03515; EC 2.7.7.-]
  REV3L (104079362): DNA polymerase zeta catalytic subunit [K02350; EC 2.7.7.7]
  POLH (104077396): DNA polymerase eta [K03509; EC 2.7.7.7]
  POLI (104076351): DNA polymerase iota [K03510; EC 2.7.7.7]
  POLK (104069097): DNA polymerase kappa [K03511; EC 2.7.7.7]
  POLN (104083459): DNA polymerase nu [K16618; EC 2.7.7.7]
  RMI1 (104079737): recQ-mediated genome instability protein 1 [K10990]
  TOP3A (104080464): DNA topoisomerase 3-alpha [K03165; EC 5.6.2.1]
  TOP3B (104080839): DNA topoisomerase 3-beta-1 [K03165; EC 5.6.2.1]
  BLM (104069757): Bloom syndrome protein [K10901; EC 5.6.2.4]
  RPA1 (104076567): replication protein A 70 kDa DNA-binding subunit [K07466]
  RPA2 (104070642): replication protein A 32 kDa subunit [K10739]
  RPA3 (104077939): replication protein A 14 kDa subunit [K10740]
  EME1 (104081245): crossover junction endonuclease EME1 [K10882; EC 3.1.22.-]
  EME2 (104076746): probable crossover junction endonuclease EME2 [K10883]
  ERCC4 (104073036): LOW QUALITY PROTEIN: DNA repair endonuclease XPF [K10848; EC 3.1.-.-]
  SLX4 (104084306): LOW QUALITY PROTEIN: structure-specific endonuclease subunit SLX4 [K10484]
